Organism: Marinomonas hwangdonensis. Proteins placed by automatic annotation (unreviewed entries).

Member: chorismate lyase (EC 4.1.3.40). Genes: ubiC (EBI00_07545, A0A3M8Q7S9)
  chorismate = 4-hydroxybenzoate + pyruvate [RHEA:16505]
Member: 4-hydroxybenzoate polyprenyltransferase (EC 2.5.1.39). Genes: ubiA (EBI00_07540, A0A3M8Q9J2)
  all-trans-octaprenyl diphosphate + 4-hydroxybenzoate = 4-hydroxy-3-(all-trans-octaprenyl)benzoate + diphosphate [RHEA:27782]
Member: 2-methoxy-6-polyprenyl-1,4-benzoquinol methylase (EC 2.1.1.201); demethylmenaquinone methyltransferase (EC 2.1.1.163). Genes: ubiE (EBI00_00315, A0A3M8QA24)
  a 2-methoxy-6-(all-trans-polyprenyl)benzene-1,4-diol + S-adenosyl-L-methionine = a 5-methoxy-2-methyl-3-(all-trans-polyprenyl)benzene-1,4-diol + S-adenosyl-L-homocysteine + H(+) [RHEA:28286]
  a 2-demethylmenaquinol + S-adenosyl-L-methionine = a menaquinol + S-adenosyl-L-homocysteine + H(+) [RHEA:42640]
Member: 3-demethylubiquinol 3-O-methyltransferase (EC 2.1.1.64); 2-polyprenyl-6-hydroxyphenol methylase (EC 2.1.1.222). Genes: ubiG (EBI00_08415, A0A3M8Q4C5)
  a 3-demethylubiquinol + S-adenosyl-L-methionine = a ubiquinol + S-adenosyl-L-homocysteine + H(+) [RHEA:44380]
  a 3-(all-trans-polyprenyl)benzene-1,2-diol + S-adenosyl-L-methionine = a 2-methoxy-6-(all-trans-polyprenyl)phenol + S-adenosyl-L-homocysteine + H(+) [RHEA:31411]
Member: 3-demethoxyubiquinol 3-hydroxylase (EC 1.14.99.60). Genes: coq7 (EBI00_03755, A0A3M8Q7H6)
  a 5-methoxy-2-methyl-3-(all-trans-polyprenyl)benzene-1,4-diol + AH2 + O2 = a 3-demethylubiquinol + A + H2O [RHEA:50908]
Other members. Genes: EBI00_09555 (A0A3M8Q2S4), ubiJ (EBI00_10535, A0A3M8Q3C2), ubiB (EBI00_00310, A0A3M8QA71)

Pathway: ubiquinone biosynthesis (cofactor biosynthesis) in Marinomonas hwangdonensis.
